Osmoregulated periplasmic glucan (OPG) biosynthesis in Aliidongia dinghuensis

Class: Glycan metabolism. Proteins placed by automatic annotation (unreviewed entries).

Other members. Genes: mdoG (GCM10011611_04150, A0A8J2YPA9), mdoD (GCM10011611_41190, A0A8J2YWA4), opgG (GCM10011611_45230, A0A8J2YWW5), mdoG (GCM10011611_45210, A0A8J2YYL8)
